Tetrahydrofolate interconversion in Gracilibacillus halophilus YIM-C55.5

Class: One-carbon metabolism. Proteins placed by automatic annotation (unreviewed entries).

Member: glycine hydroxymethyltransferase (EC 2.1.2.1). Genes: glyA (J416_02676, N4WCH8)
  (6R)-5,10-methylene-5,6,7,8-tetrahydrofolate + glycine + H2O = (6S)-5,6,7,8-tetrahydrofolate + L-serine [RHEA:15481]
Member: methenyltetrahydrofolate cyclohydrolase (EC 3.5.4.9); methylenetetrahydrofolate dehydrogenase (NADP(+)) (EC 1.5.1.5). Genes: folD (J416_05438, N4WST8)
  (6R)-5,10-methenyltetrahydrofolate + H2O = (6R)-10-formyltetrahydrofolate + H(+) [RHEA:23700]
  (6R)-5,10-methylene-5,6,7,8-tetrahydrofolate + NADP(+) = (6R)-5,10-methenyltetrahydrofolate + NADPH [RHEA:22812]
Other members. Genes: J416_04056 (N4WEM7)
